O-Antigen nucleotide sugar biosynthesis - Amycolatopsis japonica
KEGG pathway aja00541
Organism: Amycolatopsis japonica (Prokaryotes > Bacteria > Actinomycetota > Amycolatopsis)
Derived from the reference map by orthology, which does not show that the pathway is active here.
Class: Metabolism > Glycan biosynthesis and metabolism

## dTDP-L-Rha biosynthesis, Glc-1P => dTDP-L-Rha (module M00793, complete in this genome)
(1) D-Glucose 1-phosphate => dTDP-glucose. dTTP + D-Glucose 1-phosphate <=> Diphosphate + dTDP-glucose (R02328, EC 2.7.7.24). Catalysed by glucose-1-phosphate thymidylyltransferase: rmlA (AJAP_36715).
(2) dTDP-glucose => dTDP-4-oxo-6-deoxy-D-glucose. dTDP-glucose <=> dTDP-4-oxo-6-deoxy-D-glucose + H2O (R06513, EC 4.2.1.46). Catalysed by dTDP-glucose 4,6-dehydratase: AJAP_23410, strE (AJAP_34620).
(3) dTDP-4-oxo-6-deoxy-D-glucose <=> dTDP-4-dehydro-beta-L-rhamnose (R06514, EC 5.1.3.13). Catalysed by dTDP-4-dehydrorhamnose 3,5-epimerase: AJAP_36795.
(4) dTDP-4-dehydro-beta-L-rhamnose => dTDP-L-rhamnose. dTDP-L-rhamnose + NADP+ <=> dTDP-4-dehydro-beta-L-rhamnose + NADPH + H+ (R02777, EC 1.1.1.133). Catalysed by dTDP-4-dehydrorhamnose reductase: rmlD (AJAP_34615).

## ADP-LDmanHep biosynthesis, sedoheptulose-7P => ADP-LDmanHep (module M00064, partly present)
(1) Sedoheptulose 7-phosphate <=> D-glycero-beta-D-manno-Heptose 7-phosphate (R05645, EC 5.3.1.28). Catalysed by D-sedoheptulose 7-phosphate isomerase: gmhA (AJAP_23420).
(2) D-glycero-beta-D-manno-Heptose 7-phosphate => D-glycero-beta-D-manno-Heptose 1,7-bisphosphate. ATP + D-glycero-beta-D-manno-Heptose 7-phosphate <=> ADP + D-glycero-beta-D-manno-Heptose 1,7-bisphosphate (R05646, EC 2.7.1.167). Catalysed by D-beta-D-heptose 7-phosphate kinase / D-beta-D-heptose 1-phosphate adenosyltransferase: hldE (AJAP_23425).
(3) D-glycero-beta-D-manno-Heptose 1,7-bisphosphate => D-glycero-beta-D-manno-Heptose 1-phosphate. Reaction R05647. No gene is listed for this step.
(4) D-glycero-beta-D-manno-Heptose 1-phosphate => ADP-D-glycero-beta-D-manno-heptose. ATP + D-glycero-beta-D-manno-Heptose 1-phosphate <=> Diphosphate + ADP-D-glycero-beta-D-manno-heptose (R05644, EC 2.7.7.70). Catalysed by D-beta-D-heptose 7-phosphate kinase / D-beta-D-heptose 1-phosphate adenosyltransferase: hldE.
(5) ADP-D-glycero-beta-D-manno-heptose => ADP-L-glycero-beta-D-manno-heptose. Reaction R05176. No gene is listed for this step.

## Further reactions
UDP-N-acetyl-alpha-D-glucosamine => UDP-2-acetamido-2,6-dideoxy-beta-L-arabino-hexos-4-ulose. UDP-N-acetyl-alpha-D-glucosamine <=> UDP-2-acetamido-2,6-dideoxy-beta-L-arabino-hexos-4-ulose + H2O (R09697, EC 4.2.1.115). Catalysed by UDP-N-acetylglucosamine 4,6-dehydratase: pseB (AJAP_01310).
UDP-glucose => UDP-glucuronate. UDP-glucose + H2O + 2 NAD+ <=> UDP-glucuronate + 2 NADH + 2 H+ (R00286, EC 1.1.1.22). Catalysed by UDPglucose 6-dehydrogenase: AJAP_00520, AJAP_05800, AJAP_12380, ugd (AJAP_23440).
D-Glucose 1-phosphate <=> CDP-glucose. CTP + D-Glucose 1-phosphate <=> Diphosphate + CDP-glucose (R00956, EC 2.7.7.33). Catalysed by glucose-1-phosphate cytidylyltransferase: AJAP_36760.
UDP-N-acetyl-alpha-D-glucosamine => UDP-N-acetyl-2-amino-2-deoxy-D-glucuronate. UDP-N-acetyl-alpha-D-glucosamine + 2 NAD+ + H2O <=> UDP-N-acetyl-2-amino-2-deoxy-D-glucuronate + 2 NADH + 2 H+ (R00421, EC 1.1.1.136). Catalysed by UDP-N-acetyl-D-glucosamine dehydrogenase: AJAP_12165.
Sedoheptulose 7-phosphate <=> D-glycero-alpha-D-manno-Heptose 7-phosphate (R09769, EC 5.3.1.28). Catalysed by D-sedoheptulose 7-phosphate isomerase: gmhA.
UDP-N-acetyl-alpha-D-glucosamine <=> UDP-N-acetyl-D-mannosamine (R00420, EC 5.1.3.14). Catalysed by UDP-N-acetylglucosamine 2-epimerase (non-hydrolysing): AJAP_31870, AJAP_35950, AJAP_40060.
D-Glucose 1-phosphate <=> UDP-glucose. UTP + D-Glucose 1-phosphate <=> Diphosphate + UDP-glucose (R00289, EC 2.7.7.9). Catalysed by UTP--glucose-1-phosphate uridylyltransferase: AJAP_03770.
N-Acetyl-alpha-D-glucosamine 1-phosphate => UDP-N-acetyl-alpha-D-glucosamine. UTP + N-Acetyl-alpha-D-glucosamine 1-phosphate <=> Diphosphate + UDP-N-acetyl-alpha-D-glucosamine (R00416, EC 2.7.7.23). Catalysed by bifunctional UDP-N-acetylglucosamine pyrophosphorylase / glucosamine-1-phosphate N-acetyltransferase: glmU (AJAP_04015).

## Modules complete in this genome
dTDP-L-Rha biosynthesis, Glc-1P => dTDP-L-Rha (M00793)
